KBase model GCF_000767275.2: Ubiquinone and other terpenoid-quinone biosynthesis
Organism: Fervidobacterium islandicum
11 reactions and 2 genes.
The model file names no subsystems; reactions are grouped by the subsystem or pathway that their identifiers have in BiGG, VMH, KEGG or MetaCyc, so a group may be only a fragment of its pathway.

reaction | equation | compartment | EC | gene rule | PMID
L-Tyrosine:2-oxoglutarate aminotransferase | 2-Oxoglutarate + L-Tyrosine <-> L-Glutamate + p-hydroxyphenylpyruvate | cytosol | 2.6.1.1, 2.6.1.5, 2.6.1.57 | NA23_RS07815 and NA23_RS05425 | -
4-Hydroxyphenylpyruvate:oxygen oxidoreductase (hydroxylating,decarboxylating) | CO2 + Homogentisate -> O2 + p-hydroxyphenylpyruvate | cytosol | 1.13.11.27 | - | -
rxn03397_c0 | S-Adenosyl-L-methionine + 2-Octaprenyl-6-methoxy-1,4-benzoquinone -> S-Adenosyl-homocysteine + H+ + 2-Octaprenyl-3-methyl-6-methoxy-1,4-benzoquinone | cytosol | 2.1.1.201 | - | -
2-Octaprenyl-3-methyl-6-methoxy-1,4-benzoquinone ,NADPH2:oxygen oxidoreductase | NADPH + O2 + H+ + 2-Octaprenyl-3-methyl-6-methoxy-1,4-benzoquinone -> H2O + NADP + 2-Octaprenyl-3-methyl-5-hydroxy-6-methoxy-1,4-benzoquinone | cytosol | 1.14.13.- | - | -
3-demethylubiquinone-9 3-o-methyltransferase | S-Adenosyl-L-methionine + 2-Octaprenyl-3-methyl-5-hydroxy-6-methoxy-1,4-benzoquinone -> S-Adenosyl-homocysteine + H+ + Ubiquinone-8 | cytosol | 2.1.1.64 | - | -
(1R,6R)-6-hydroxy-2-succinylcyclohexa-2,4-diene-1-carboxylate hydrolyase (2-succinylbenzoate-forming) | SHCHC -> H2O + Succinylbenzoate | cytosol | 4.2.1.113 | - | -
O-Succinylbenzoate:CoA ligase (AMP-forming) | ATP + CoA + Succinylbenzoate -> PPi + AMP + H+ + Succinylbenzoyl-CoA | cytosol | 6.2.1.26 | - | -
O-Succinylbenzoyl-CoA 1,4-dihydroxy-2-naphthoate-lyase | Succinylbenzoyl-CoA -> CoA + 1-4-Dihydroxy-2-naphthoate | cytosol | 4.1.3.36 | - | -
all-trans-octaprenyl-diphosphate:4-hydroxybenzoate 3-octaprenyltransferase | 4-Hydroxybenzoate + Farnesylfarnesylgeraniol -> PPi + H+ + 3-Octaprenyl-4-hydroxybenzoate | cytosol | 2.5.1.-, 2.5.1.39 | - | -
3-octaprenyl-4-hydroxybenzoate carboxy-lyase | H+ + 3-Octaprenyl-4-hydroxybenzoate -> CO2 + 2-Octaprenylphenol | cytosol | 4.1.1.- | - | -
S-adenosyl-L-methionine:3-(all-trans-octaprenyl)benzene-1,2-diol 2-O-methyltransferase | S-Adenosyl-L-methionine + 2-Octaprenyl-6-hydroxyphenol -> S-Adenosyl-homocysteine + H+ + 2-Octaprenyl-6-methoxyphenol | cytosol | 2.1.1.222 | - | -

Genes: NA23_RS07815, NA23_RS05425